Organism: Alkalicoccus daliensis. Proteins placed by automatic annotation (unreviewed entries).

Sub-pathway: isopentenyl diphosphate from 1-deoxy-D-xylulose 5-phosphate
Step 1 of 6: 1-deoxy-D-xylulose-5-phosphate reductoisomerase (EC 1.1.1.267). Genes: dxr (SAMN04488053_101372, A0A1H0A6H8)
  2-C-methyl-D-erythritol 4-phosphate + NADP(+) = 1-deoxy-D-xylulose 5-phosphate + NADPH + H(+) [RHEA:13717]
Step 2 of 6: 2-C-methyl-D-erythritol 4-phosphate cytidylyltransferase (EC 2.7.7.60). Genes: ispD (SAMN04488053_1252, A0A1H0L5L8)
  2-C-methyl-D-erythritol 4-phosphate + CTP + H(+) = 4-CDP-2-C-methyl-D-erythritol + diphosphate [RHEA:13429]
Step 3 of 6: 4-(cytidine 5'-diphospho)-2-C-methyl-D-erythritol kinase (EC 2.7.1.148). Genes: ispE (SAMN04488053_12020, A0A1H0KUK2)
  4-CDP-2-C-methyl-D-erythritol + ATP = 4-CDP-2-C-methyl-D-erythritol 2-phosphate + ADP + H(+) [RHEA:18437]
Step 4 of 6: 2-C-methyl-D-erythritol 2,4-cyclodiphosphate synthase (EC 4.6.1.12). Genes: ispF (SAMN04488053_1251, A0A1H0L4R4)
  4-CDP-2-C-methyl-D-erythritol 2-phosphate = 2-C-methyl-D-erythritol 2,4-cyclic diphosphate + CMP [RHEA:23864]
Step 5 of 6: (E)-4-hydroxy-3-methylbut-2-enyl-diphosphate synthase (flavodoxin) (EC 1.17.7.3). Genes: ispG (SAMN04488053_101810, A0A1H0B9Q6)
  (2E)-4-hydroxy-3-methylbut-2-enyl diphosphate + oxidized [flavodoxin] + H2O + 2 H(+) = 2-C-methyl-D-erythritol 2,4-cyclic diphosphate + reduced [flavodoxin] [RHEA:43604]
Step 6 of 6: 4-hydroxy-3-methylbut-2-enyl diphosphate reductase (EC 1.17.7.4). Genes: ispH (SAMN04488053_101824, A0A1H0BB98)
  isopentenyl diphosphate + 2 oxidized [2Fe-2S]-[ferredoxin] + H2O = (2E)-4-hydroxy-3-methylbut-2-enyl diphosphate + 2 reduced [2Fe-2S]-[ferredoxin] + 2 H(+) [RHEA:24488]
  dimethylallyl diphosphate + 2 oxidized [2Fe-2S]-[ferredoxin] + H2O = (2E)-4-hydroxy-3-methylbut-2-enyl diphosphate + 2 reduced [2Fe-2S]-[ferredoxin] + 2 H(+) [RHEA:24825]

Pathway: isopentenyl diphosphate biosynthesis via DXP pathway (isoprenoid biosynthesis) in Alkalicoccus daliensis.
